Protein biosynthesis > aminoacyl-tRNA synthetase activities > phenylalanine-tRNA ligase
Salvia bowleyana, MapMan bin assignment (PLAZA 5.0)

Identifier: 17.2.15
Parent bin: Protein biosynthesis > aminoacyl-tRNA synthetase activities

Genes assigned to this bin (1):
- SalBow7G0375
